XMP biosynthesis via de novo pathway in Pedobacter aquae

Class: Purine metabolism. Proteins placed by automatic annotation (unreviewed entries).

Sub-pathway: XMP from IMP
Step 1 of 1: IMP dehydrogenase (EC 1.1.1.205). Genes: guaB (FYC62_07900, A0A5C0VFR9)
  IMP + NAD(+) + H2O = XMP + NADH + H(+) [RHEA:11708]
